Organism: Acetilactobacillus jinshanensis HSLZ-75, genome GCF_004359375.1 (Bacilli); 1 of 12 orthologous groups of one pathway present.

- TadD, Flp/Tad pilus assembly pilotin TadD, contains TPR repeats (COG5010): ELX58_RS02355 (WP_133441569.1, 419 aa)
Not found in this genome: CpaA (COG4960), CpaB (COG3745), CpaC (COG4964), CpaE (COG4963), CpaF (COG4962), Flp (COG3847), RcpB (COG6008), TadB (COG4965), TadC (COG2064), TadE (COG4961), TadF (COG6007)

Pathway or system: Flp/Tad pili.
